FEN1: predicted functional interactions
Reactome functional interaction network. Organism: Homo sapiens.

- FEN1 has a predicted functional interaction (classifier score) with ACTL6A (0.96), ATM (0.89), BLM (0.98), BRCA1 (0.91), CDC45 (0.91), CDC5L (0.88), CDC6 (0.96), CDCA5 (0.95), CDK1 (0.94), CDK2 (0.95), CDT1 (0.91), CHAF1A (0.97), CHAF1B (0.96), CHEK1 (0.95), DDX11 (0.89), DNA2 (0.98), DOT1L (0.89), DSCC1 (0.89), DTL (0.95), EME1 (0.94), EME2 (0.89), ENDOG (0.92), ERCC4 (0.88), EXO1 (0.94), FAM111B (0.90), FANCI (0.93), FOXM1 (0.92), GINS1 (0.93), GINS2 (0.92), HLTF (0.88), HUS1 (0.90), MCM10 (0.92), MCM2 (0.94), MCM3 (0.94), MCM4 (0.92), MCM5 (0.91), MCM6 (0.93), MCM7 (0.95), MLH1 (0.89), MSH2 (0.98), MSH6 (0.96), MUS81 (0.89), ORC1 (0.93), ORC6 (0.92), PAXIP1 (0.88), PLK1 (0.94), POLE2 (0.92), RAD1 (0.91), RAD21 (0.93), RAD51 (0.95), RAD51AP1 (0.89), RAD54L (0.91), RAD9A (0.90), RNASEH2A (0.99), RPA4 (0.89), RRM1 (0.93), SMC1A (0.91), SMC5 (0.89), SSRP1 (0.97), SUV39H1 (0.89), TDP1 (0.93), TIMELESS (0.91), TOP1 (0.94), TOP2A (0.95), TRAIP (0.91), TRIM28 (0.90), TRIP13 (0.92), UBE2T (0.93), UHRF1 (0.94), VCP (0.92), VRK1 (0.94), WDHD1 (0.92), WDR4 (0.91), WDR76 (0.96), XRCC6 (0.96).